Organism: Cicer arietinum

Inferred computationally, by protein orthology, from the curated rice pathway; names of forms and residue numbers follow that pathway's proteins.

Steps:

Step 1: sucrose+sucrose->1-kestotriose+beta-D-glucose
Equation: 2 Suc -> 1-kestotriose + beta-D-glucose
Takes place in: cytosol
Catalyst: Homologues of glycosyl hydrolases (LOC_OS02G01590.1), sucrose 1F-fructosyltransferase activity (EC 2.4.1.99)
Where:
  Suc = sucrose
  1-kestotriose = 1-kestose
  beta-D-glucose = D-glucopyranose
  Homologues of glycosyl hydrolases (LOC_OS02G01590.1) = any of Ca_23776, Ca_02363, Ca_08690

Participating genes (3): Ca_02363, Ca_08690, Ca_23776

Name of the pathway: Fructan biosynthesis
Plant Reactome R-CAR-1119360; GO: fructan biosynthetic process (GO:0010146)

Parent pathway: Carbohydrate metabolism